MapMan bin: Cell cycle organisation > DNA replication > elongation > DNA polymerase delta complex > component POLD4
Species: Cenchrus purpureus
Database: MapMan bin assignment (PLAZA 5.0)
Identifier: 13.2.3.2.4
Parent bin: Cell cycle organisation > DNA replication > elongation > DNA polymerase delta complex

Genes assigned to this bin (6):
- GWHGAORA007530
- GWHGAORA037209
- GWHGAORA013029
- GWHGAORA013007
- GWHGAORA035938
- GWHGAORA048279
